16S rRNA modification in Candidatus Ecksteinia adelgidicola

Genome GCA_020541345.1 (Gammaproteobacteria); 7 of 16 orthologous groups present.

- RsmA, 16S rRNA A1518 and A1519 N6-dimethyltransferase RsmA/KsgA/DIM1 (COG0030; EC 2.1.1.182): F7X37_00358 (UDG79377.1, 265 aa)
  adenosine(1518)/adenosine(1519) in 16S rRNA + 4 S-adenosyl-L-methionine = N(6)-dimethyladenosine(1518)/N(6)-dimethyladenosine(1519) in 16S rRNA + 4 S-adenosyl-L-homocysteine + 4 H(+)
- RsmB, 16S rRNA C967 or C1407 C5-methylase, RsmB/RsmF family (COG0144; EC 2.1.1.176): F7X37_00037 (UDG79099.1, 431 aa)
  cytidine(967) in 16S rRNA + S-adenosyl-L-methionine = 5-methylcytidine(967) in 16S rRNA + S-adenosyl-L-homocysteine + H(+)
- RsmC, 16S rRNA G1207 or 23S rRNA G1835 methylase RsmC/RlmG (COG2813; EC 2.1.1.172;EC 2.1.1.174): F7X37_00284 (UDG79309.1, 345 aa)
  guanosine(1207) in 16S rRNA + S-adenosyl-L-methionine = N(2)-methylguanosine(1207) in 16S rRNA + S-adenosyl-L-homocysteine + H(+); guanosine(1835) in 23S rRNA + S-adenosyl-L-methionine = N(2)-methylguanosine(1835) in 23S rRNA + S-adenosyl-L-homocysteine + H(+)
- RsmI, 16S rRNA C1402 (ribose-2'-O) methylase RsmI (COG0313; EC 2.1.1.198): F7X37_00258 (UDG79285.1, 284 aa)
  cytidine(1402) in 16S rRNA + S-adenosyl-L-methionine = 2'-O-methylcytidine(1402) in 16S rRNA + S-adenosyl-L-homocysteine + H(+)
- RimM, 16S rRNA maturation factor RimM (COG0806): F7X37_00228 (UDG79255.1, 181 aa)
- YbeY, 16S rRNA maturation RNase YbeY (COG0319): F7X37_00054 (UDG79115.1, 149 aa)
- RlmE, 16S rRNA U1369 methylase RlmE/FtsJ (COG0293): F7X37_00169 (UDG79218.1, 217 aa)
Not found in this genome: RsmD (COG0742), RsmE (COG1385), RsmG (COG0357), RmsH (COG0275), RsuA (COG1187), IMP4 (COG2136), Nop10 (COG2260), Tsr3 (COG2042), GAR1 (COG3277)
